# Lipid metabolism > sphingolipid biosynthesis > sphingosine transfer protein

Organism: Eucalyptus grandis
Source: MapMan bin assignment (PLAZA 5.0)

Genes assigned to this bin (2):
- LOC104444894 (accelerated cell death 11)
- LOC104452851 (accelerated cell death 11)

Identifier: 5.4.7
Parent bin: Lipid metabolism > sphingolipid biosynthesis
